Organism: Homo sapiens

Components:
- RABEP1 (Rab GTPase-binding effector protein 1, UniProt Q15276)
- C1orf122 (Uncharacterized protein C1orf122, UniProt Q6ZSJ8)
- TAX1BP1 (Tax1-binding protein 1, UniProt Q86VP1)
- CEP192 (Centrosomal protein of 192 kDa, UniProt Q8TEP8)
- RABEP2 (Rab GTPase-binding effector protein 2, UniProt Q9H5N1)
- RABGEF1 (Rab5 GDP/GTP exchange factor, UniProt Q9UJ41)

hu.MAP: huMAP3_10850.1
Evidence: machine learning method evidence used in automatic assertion (ECO:0008004)

Complex: Predicted complex C1orf122-CEP192-RABEP1-RABEP2 and others
Complex Portal accession: CPX-12094